7-cyano-7-deazaguanine biosynthesis in Paenibacillus rhizosphaerae

Class: Purine metabolism. Proteins placed by automatic annotation (unreviewed entries).

Member: 6-carboxytetrahydropterin synthase (EC 4.1.2.50). Genes: BK138_05965 (A0A1R1F226)
  7,8-dihydroneopterin 3'-triphosphate + H2O = 6-carboxy-5,6,7,8-tetrahydropterin + triphosphate + acetaldehyde + 2 H(+) [RHEA:27966]
Member: 7-carboxy-7-deazaguanine synthase (EC 4.3.99.3). Genes: queE (BK138_05970, A0A1R1F1X6)
  6-carboxy-5,6,7,8-tetrahydropterin + H(+) = 7-carboxy-7-carbaguanine + NH4(+) [RHEA:27974]
Member: 7-cyano-7-deazaguanine synthase (EC 6.3.4.20). Genes: queC (BK138_05960, A0A1R1F2C4)
  7-carboxy-7-carbaguanine + NH4(+) + 2 ATP = 7-cyano-7-carbaguanine + 2 AMP + 2 diphosphate + 2 H(+) [RHEA:27982]
